Lipopolysaccharide biosynthesis in Thioalkalivibrio sp. (strain K90mix)
Subsystem of Path2Models BMID000000141553, a genome-scale metabolic model of Thioalkalivibrio sp. (strain K90mix). It holds 21 reactions and 29 genes.
The model assigns no subsystems; reactions are grouped by the KEGG pathway of their KEGG reaction, so a group may be only a fragment of its pathway. Arrows are two-way because the pipeline did not curate directions.

1. D-glycero-beta-D-manno-heptose-7-phosphate aldose-ketose-isomerase (MNXR4759_i), EC 5.3.1.28
   sedoheptulose 7-phosphate(2-) ⇌ D-glycero-beta-D-manno-heptose 7-phosphate  (intracellular)
   Genes: TK90_0321

2. ATP:D-glycero-beta-D-manno-heptose 7-phosphate 1-phosphotransferase (MNXR2785_i), EC 2.7.1.167
   H(+) + D-glycero-beta-D-manno-heptose 1,7-bisphosphate + ADP ⇌ D-glycero-beta-D-manno-heptose 7-phosphate + ATP  (intracellular)
   Genes: TK90_0303

3. D-glycero-beta-D-manno-heptose 1,7-bisphosphate 7-phosphohydrolase (MNXR2786_i), EC 3.1.3.82
   D-glycero-beta-D-manno-heptose 1,7-bisphosphate + H2O ⇌ D-glycero-beta-D-manno-heptose 1-phosphate + phosphate  (intracellular)
   Genes: TK90_0322 or MetaCyc_GH8D_324_MONOMER

4. ATP:D-glycero-beta-D-manno-heptose 1-phosphate adenylyltransferase (MNXR55602_i), EC 2.7.7.70
   H(+) + D-glycero-beta-D-manno-heptose 1-phosphate + ATP ⇌ diphosphate(3-) + ADP-D-glycero-D-manno-heptose(2-)  (intracellular)
   Genes: TK90_0303 or MetaCyc_GH8D_305_MONOMER

5. ADP-D-glycero-D-manno-heptose 6-epimerase (MNXR55011_i), EC 5.1.3.20
   ADP-D-glycero-D-manno-heptose(2-) ⇌ ADP-L-glycero-beta-D-manno-heptose  (intracellular)
   Genes: TK90_0304 or MetaCyc_GH8D_306_MONOMER

6. CTP:3-deoxy-D-manno-octulosonate cytidylyltransferase (MNXR3174_i), EC 2.7.7.38
   H(+) + diphosphate(3-) + CMP-3-deoxy-D-manno-octulosonate ⇌ CTP(3-) + 3-deoxy-D-manno-octulosonate  (intracellular)
   Genes: TK90_0596 or MetaCyc_GH8D_612_MONOMER

7. 3-Deoxy-D-manno-octulosonate-8-phosphate 8-phosphohydrolase (MNXR3175_i), EC 3.1.3.45
   phosphate + 3-deoxy-D-manno-octulosonate ⇌ 8-phosphonato-3-deoxy-D-manno-oct-2-ulosonate(3-) + H2O  (intracellular)
   Genes: TK90_0366 or MetaCyc_GH8D_372_MONOMER

8. phosphoenolpyruvate:D-arabinose-5-phosphate C-(1-carboxyvinyl)transferase (phosphate-hydrolysing, 2-carboxy-2-oxoethyl-forming) (MNXR3176_i), EC 2.5.1.55, 4.1.2.16
   D-arabinose 5-phosphate + H2O + phosphoenolpyruvate ⇌ 8-phosphonato-3-deoxy-D-manno-oct-2-ulosonate(3-) + phosphate  (intracellular)
   Genes: TK90_1471 or MetaCyc_GH8D_1509_MONOMER

9. R05075 (MNXR26675_i), EC 2.3.1.-
   holo-[acyl-carrier protein] + Kdo2-lipid A(6-) ⇌ (KDO)2-(lauroyl)-lipid IVA + myristoyl-[acyl-carrier protein]  (intracellular)
   Genes: TK90_2264

10. R05146 (MNXR37169_i), EC 2.3.1.-
   (KDO)2-(lauroyl)-lipid IVA + holo-[acyl-carrier protein] ⇌ a dodecanoyl-[acp] + (KDO)2-lipid IVA  (intracellular)
   Genes: TK90_0308 or TK90_2578

11. CMP-3-deoxy-D-manno-oct-2-ulosonate:(KDO)-lipid IVA 3-deoxy-D-manno-oct-2-ulosonate transferase (MNXR3620_i), EC 2.4.99.13
   H(+) + CMP + (KDO)2-lipid IVA ⇌ (KDO)-lipid IVA + CMP-3-deoxy-D-manno-octulosonate  (intracellular)
   Genes: TK90_0323 or TK90_0451

12. CMP-3-deoxy-D-manno-oct-2-ulosonate:lipid IVA 3-deoxy-D-manno-oct-2-ulosonate transferase (MNXR3619_i), EC 2.4.99.12
   H(+) + (KDO)-lipid IVA + CMP ⇌ lipid IVA(4-) + CMP-3-deoxy-D-manno-octulosonate  (intracellular)
   Genes: TK90_0323 or TK90_0451

13. ATP:2,3,2',3'-tetrakis(3-hydroxytetradecanoyl)-D-glucosaminyl-beta-D-1,6-glucosaminyl-alpha-phosphate 4-O'-phosphotransferase (MNXR5010_i), EC 2.7.1.130
   H(+) + lipid IVA(4-) + ADP ⇌ lipid A disaccharide + ATP  (intracellular)
   Genes: TK90_0594 or MetaCyc_GH8D_610_MONOMER

14. UDP-2,3-bis(3-hydroxytetradecanoyl)glucosamine:2,3-bis-(3-hydroxytetradecanoyl)-alpha-D-glucosaminyl-1-phosphate 2,3-bis(3-hydroxytetradecanoyl)-glucosaminyltransferase (MNXR55674_i), EC 2.4.1.182
   H(+) + lipid A disaccharide + UDP ⇌ UDP-2,3-bis(3-hydroxytetradecanoyl)-D-glucosamine(2-) + lipid X(2-)  (intracellular)
   Genes: TK90_1484 or MetaCyc_GH8D_1522_MONOMER

15. UDP-2,3-bis[(3R)-3-hydroxymyristoyl]-alpha-D-glucosamine 2,3-bis[(3R)-3-hydroxymyristoyl]-beta-D-glucosaminyl 1-phosphate phosphohydrolase (MNXR5314_i), EC 3.6.1.54
   2 H(+) + lipid X(2-) + UMP(2-) ⇌ UDP-2,3-bis(3-hydroxytetradecanoyl)-D-glucosamine(2-) + H2O  (intracellular)
   Genes: TK90_1918 or MetaCyc_GH8D_1963_MONOMER

16. (3R)-3-hydroxymyristoyl-[acyl-carrier protein]:UDP-3-O-[(3R)-3-hydroxymyristoyl]-alpha-D-glucosamine N-acetyltransferase (MNXR36061_i), EC 2.3.1.191
   UDP-2,3-bis(3-hydroxytetradecanoyl)-D-glucosamine(2-) + holo-[acyl-carrier protein] ⇌ (3R)-3-Hydroxytetradecanoyl-[acyl-carrier protein] + UDP-3-O-[(3R)-3-hydroxytetradecanoyl]-D-glucosamine(1-)  (intracellular)
   Genes: TK90_1487

17. (R)-3-Hydroxytetradecanoly-[acyl-carrier-protein]:UDP-N-acetyl-glucosamine 3-O-(3-hydroxytetradecanoyl)transferase (MNXR36064_i), EC 2.3.1.129
   UDP-3-O-[(3R)-3-hydroxytetradecanoyl]-N-acetyl-alpha-D-glucosamine + holo-[acyl-carrier protein] ⇌ (3R)-3-Hydroxytetradecanoyl-[acyl-carrier protein] + UDP-N-acetyl-alpha-D-glucosamine(2-)  (intracellular)
   Genes: TK90_1485

18. UDP-3-O-[(3R)-3-hydroxymyristoyl]-N-acetylglucosamine amidohydrolase (MNXR56025_i), EC 3.5.1.108
   H2O + UDP-3-O-[(3R)-3-hydroxytetradecanoyl]-N-acetyl-alpha-D-glucosamine ⇌ UDP-3-O-[(3R)-3-hydroxytetradecanoyl]-D-glucosamine(1-) + acetate  (intracellular)
   Genes: TK90_2194 or MetaCyc_GH8D_2245_MONOMER

19. ATP:(KDO)-lipid IVA 3-deoxy-alpha-D-manno-oct-2-ulopyranose 4-phosphotransferase (MNXR9049_i), EC 2.7.1.166
   H(+) + 4-phospho-(KDO)-lipid IVA + ADP ⇌ (KDO)-lipid IVA + ATP  (intracellular)
   Genes: TK90_0306

20. D-glycero-alpha-D-manno-heptose 1,7-bisphosphate 7-phosphohydrolase (MNXR9056_i), EC 3.1.3.83
   H2O + D-glycero-alpha-D-manno-heptose 1,7-bisphosphate ⇌ D-glycero-alpha-D-manno-heptose 1-phosphate + phosphate  (intracellular)
   Genes: TK90_0322

21. D-glycero-alpha-D-manno-heptose 7-phosphate aldose-ketose-isomerase (MNXR19003_i), EC 5.3.1.28
   sedoheptulose 7-phosphate(2-) ⇌ D-glycero-alpha-D-manno-heptose 7-phosphate  (intracellular)
   Genes: TK90_0321

Genes: TK90_0596, MetaCyc_GH8D_612_MONOMER, TK90_0366, MetaCyc_GH8D_372_MONOMER, TK90_0594, MetaCyc_GH8D_610_MONOMER, TK90_1484, MetaCyc_GH8D_1522_MONOMER, TK90_0321, TK90_0322, MetaCyc_GH8D_324_MONOMER, TK90_0303, MetaCyc_GH8D_305_MONOMER, TK90_0308, TK90_2578, TK90_2264, TK90_0323, TK90_0451, TK90_0304, MetaCyc_GH8D_306_MONOMER, TK90_1918, MetaCyc_GH8D_1963_MONOMER, TK90_1471, MetaCyc_GH8D_1509_MONOMER, TK90_1487, TK90_2194, MetaCyc_GH8D_2245_MONOMER, TK90_1485, TK90_0306